Pathway: Antifolate resistance - Panthera uncia (snow leopard)
KEGG pathway puc01523
Organism: Panthera uncia (snow leopard) (Eukaryotes > Animals > Mammals > Carnivora)
Projected from a reference pathway through KEGG orthologs, so not all of it need apply to this organism.
Class: Human Diseases > Drug resistance: antineoplastic

Since the 1940s, antifolates have played a pivotal role in drug treatment of malignant, microbial, parasitic and chronic inflammatory diseases. The molecular basis of the anti-proliferative activity of antifolates relies on inhibition of key enzymes in folate metabolism, which results in disruption of purine and thymidylate biosynthesis, inhibition of DNA replication and cell death. The anti-inflammatory properties of antifolate have been most strongly related to its ability to block the release of pro-inflammatory cytokines such as tumour necrosis factor (TNF)-alpha or interleukin (IL)-1beta. Cells may develop resistance to an antifolate drug by virtue of impaired drug transport into cells, augmented drug export, impaired activation of antifolates through polyglutamylation, augmented hydrolysis of antifolate polyglutamates, increased expression and mutation of target enzymes, and the augmentation of cellular tetrahydrofolate-cofactor pools in cells.

## Interactions and regulation (reference wiring, genes placed by orthology)
Key: -> activation, -| inhibition, => induced expression, =| repressed expression, --- binding, -+- dissociation, ..> indirect effect, -/- lost interaction, ... state change.
BGC 945 -| TYMS
Plevitrexed (INN) -| TYMS
Talotrexin ammonium (USAN) -| DHFR/125938585 [DHFR]
Trimetrexate (USAN/INN) -| DHFR/125938585 [DHFR]
CHUK/IKBKB/IKBKG -> NFKB1/RELA (indirect effect)
NFKB1/RELA => TNF; IL1B; IL6

## Genes
DHFR (125935787): dihydrofolate reductase isoform X1 [K00287; EC 1.5.1.3]
125938585: LOW QUALITY PROTEIN: dihydrofolate reductase-like [K00287; EC 1.5.1.3]
MTR (125933230): methionine synthase isoform X1 [K00548; EC 2.1.1.13]
TYMS (125914413): thymidylate synthase [K00560; EC 2.1.1.45]
SHMT2 (125919234): serine hydroxymethyltransferase, mitochondrial [K00600; EC 2.1.2.1]
SHMT1 (125926949): serine hydroxymethyltransferase, cytosolic [K00600; EC 2.1.2.1]
ATIC (125911223): bifunctional purine biosynthesis protein ATIC isoform X1 [K00602; EC 2.1.2.3, 3.5.4.10]
GGH (125924657): gamma-glutamyl hydrolase [K01307; EC 3.4.19.9]
FPGS (125921528): folylpolyglutamate synthase, mitochondrial [K01930; EC 6.3.2.17]
NFKB1 (125923687): nuclear factor NF-kappa-B p105 subunit isoform X1 [K02580]
TNF (125938466): tumor necrosis factor [K03156]
CHUK (125932873): inhibitor of nuclear factor kappa-B kinase subunit alpha isoform X1 [K04467; EC 2.7.11.10]
IL1B (125937410): interleukin-1 beta isoform X1 [K04519]
RELA (125912163): transcription factor p65 [K04735]
IL6 (125930836): interleukin-6 [K05405]
ABCC1 (125927918): multidrug resistance-associated protein 1 isoform X1 [K05665; EC 7.6.2.3]
ABCC2 (125932872): ATP-binding cassette, subfamily C (CFTR/MRP), member 2 [K05666]
ABCC3 (125926128): ATP-binding cassette, subfamily C (CFTR/MRP), member 3 [K05667]
ABCC5 (125921134): ATP-binding cassette, subfamily C (CFTR/MRP), member 5 [K05668]
ABCC4 (125933910): ATP-binding cassette, subfamily C (CFTR/MRP), member 4 [K05673]
ABCG2 (125922386): broad substrate specificity ATP-binding cassette transporter ABCG2 [K05681]
IKBKB (125923306): inhibitor of nuclear factor kappa-B kinase subunit beta isoform X1 [K07209; EC 2.7.11.10]
IKBKG (125932096): inhibitor of nuclear factor kappa-B kinase subunit gamma [K07210]
GART (125921703): trifunctional purine biosynthetic protein adenosine-3 [K11787; EC 6.3.4.13, 2.1.2.2, 6.3.3.1]
125937288: LOW QUALITY PROTEIN: folate receptor gamma-like [K13649]
125937292: folate receptor alpha-like [K13649]
125937322: folate receptor beta-like [K13649]
125917900: solute carrier family 19 (folate transporter), member 1 [K14609]
125918349: solute carrier family 19 (folate transporter), member 1 [K14609]
SLC46A1 (125927484): MFS transporter, PCFT/HCP family, solute carrier family 46 (folate transporter), member 1 [K14613]
MTHFR (125913110): methylenetetrahydrofolate reductase isoform X1 [K25004; EC 1.5.1.53]
